Starch and sucrose metabolism - Pseudomonas lundensis
KEGG pathway plq00500
Organism: Pseudomonas lundensis (Prokaryotes > Bacteria > other Gammaproteobacteria > Pseudomonas)
Projected from a reference pathway through KEGG orthologs, so not all of it need apply to this organism.
Class: Metabolism > Carbohydrate metabolism

## Trehalose biosynthesis, D-glucose-1P => trehalose (module M00565, partly present)
Step 1: D-Glucose 1-phosphate => ADP-glucose. Reaction R00948. No gene is listed for this step.
Step 2: ADP-glucose => Amylose. ADP-glucose + Amylose <=> ADP + Amylose (R02421, EC 2.4.1.21). Catalysed by starch synthase: AA042_00720.
Step 3: Amylose <=> Starch (R02110, EC 2.4.1.18). Catalysed by 1,4-alpha-glucan branching enzyme: AA042_00775.
Step 4: Starch => Maltodextrin. Starch + n H2O <=> (n+1) Maltodextrin (R11261, EC 3.2.1.68). Catalysed by isoamylase: AA042_00745.
Step 5: Maltodextrin <=> 1-alpha-D-[(1->4)-alpha-D-Glucosyl](n-1)-alpha-D-glucopyranoside (R01824, EC 5.4.99.15). Catalysed by (1->4)-alpha-D-glucan 1-alpha-D-glucosylmutase: AA042_00735.
Step 6: 1-alpha-D-[(1->4)-alpha-D-Glucosyl](n-1)-alpha-D-glucopyranoside => alpha,alpha-Trehalose. 1-alpha-D-[(1->4)-alpha-D-Glucosyl](n-1)-alpha-D-glucopyranoside + H2O <=> alpha,alpha-Trehalose + Maltodextrin (R11256, EC 3.2.1.141). Catalysed by maltooligosyltrehalose trehalohydrolase: AA042_00725.

## Glycogen degradation, glycogen => glucose-6P (module M00855, partly present)
Step 1: Starch => D-Glucose 1-phosphate. Starch + Orthophosphate <=> Amylose + D-Glucose 1-phosphate (R02111, EC 2.4.1.1). Catalysed by glycogen phosphorylase: AA042_11655.
Step 2: D-Glucose 1-phosphate <=> D-Glucose 6-phosphate (R08639, EC 5.4.2.2). Catalysed by phosphoglucomutase: AA042_20940; phosphomannomutase / phosphoglucomutase: AA042_09825.

## Further reactions
- D-Glucose 1-phosphate => UDP-glucose. UTP + D-Glucose 1-phosphate <=> Diphosphate + UDP-glucose (R00289, EC 2.7.7.9). Catalysed by UTP--glucose-1-phosphate uridylyltransferase: AA042_20820.
- D-Glucose => D-Glucose 6-phosphate. ATP + D-Glucose <=> ADP + D-Glucose 6-phosphate (R00299, EC 2.7.1.2). Catalysed by glucokinase: AA042_16245.
- D-Glucose 6-phosphate <=> D-Fructose 6-phosphate (R00771, EC 5.3.1.9). Catalysed by glucose-6-phosphate isomerase: AA042_14075.
- alpha,alpha'-Trehalose 6-phosphate => D-Glucose + D-Glucose 6-phosphate. H2O + alpha,alpha'-Trehalose 6-phosphate <=> D-Glucose + D-Glucose 6-phosphate (R00837, EC 3.2.1.93). Catalysed by trehalose-6-phosphate hydrolase: AA042_05150.
- alpha,alpha-Trehalose => alpha,alpha'-Trehalose 6-phosphate. alpha,alpha-Trehalose + Protein N(pi)-phospho-L-histidine <=> alpha,alpha'-Trehalose 6-phosphate + Protein histidine (R02780, EC 2.7.1.201). Catalysed by trehalose PTS system EIIBC or EIIBCA component: AA042_05155.
- Cellobiose => D-Glucose. Cellobiose + H2O <=> 2 D-Glucose (R00306, EC 3.2.1.21). Catalysed by beta-glucosidase: AA042_16805.
- Cellodextrin => Cellobiose + D-Glucose. Cellodextrin + (n-2) H2O <=> (n-2) D-Glucose + Cellobiose (R02887, EC 3.2.1.21). Catalysed by beta-glucosidase: AA042_16805.
- Starch <=> Dextrin + Maltose (R02112, EC 3.2.1.1). Catalysed by maltose alpha-D-glucosyltransferase / alpha-amylase: AA042_00780.
- Maltose <=> alpha,alpha-Trehalose (R01557, EC 5.4.99.16). Catalysed by maltose alpha-D-glucosyltransferase / alpha-amylase: AA042_00780.
- Maltodextrin => Maltose. Maltodextrin + H2O <=> Maltose (R11262, EC 3.2.1.1). Catalysed by maltose alpha-D-glucosyltransferase / alpha-amylase: AA042_00780.
- beta-D-Glucoside => D-Glucose. beta-D-Glucoside + H2O <=> D-Glucose + ROH (R03527, EC 3.2.1.21). Catalysed by beta-glucosidase: AA042_16805.
